1,6-anhydro-N-acetylmuramate degradation in Swaminathania salitolerans

Class: Amino-sugar metabolism. Proteins placed by automatic annotation (unreviewed entries).

Member: anhydro-N-acetylmuramic acid kinase (EC 2.7.1.170). Genes: anmK (SSA02_02620, A0A511BL74)
  1,6-anhydro-N-acetyl-beta-muramate + ATP + H2O = N-acetyl-D-muramate 6-phosphate + ADP + H(+) [RHEA:24952]
